Protein biosynthesis > organelle machinery > plastidial ribosome > large ribosomal subunit proteome > component psRPL28
Pisum sativum, MapMan bin assignment (PLAZA 5.0)

Identifier: 17.7.2.1.24
Parent bin: Protein biosynthesis > organelle machinery > plastidial ribosome > large ribosomal subunit proteome

Genes assigned to this bin (1):
- Psat6g103800
